Organism: Pantoea conspicua. Proteins placed by automatic annotation (unreviewed entries).

Sub-pathway: D-xylulose 5-phosphate from L-arabinose (bacterial route)
Step 1 of 3: L-arabinose isomerase (EC 5.3.1.4). Genes: araA (HA41_15245, A0A1X1BT51)
  beta-L-arabinopyranose = L-ribulose [RHEA:14821]
Step 2 of 3: ribulokinase (EC 2.7.1.16). Genes: araB (HA41_15250, A0A1X1BT59)
  D-ribulose + ATP = D-ribulose 5-phosphate + ADP + H(+) [RHEA:17601]
  L-ribulose + ATP = L-ribulose 5-phosphate + ADP + H(+) [RHEA:22072]

Pathway: L-arabinose degradation via L-ribulose (carbohydrate degradation) in Pantoea conspicua.
